Coenzyme metabolism > coenzyme A biosynthesis > pantothenate biosynthesis
Fragaria vesca, MapMan bin assignment (PLAZA 5.0)

Identifier: 7.4.1
Parent bin: Coenzyme metabolism > coenzyme A biosynthesis
Child terms with annotated genes: Coenzyme metabolism > coenzyme A biosynthesis > pantothenate biosynthesis > ketopantoate hydroxymethyltransferase (2); Coenzyme metabolism > coenzyme A biosynthesis > pantothenate biosynthesis > pantoate:beta-alanine ligase (1)

Coenzyme metabolism > coenzyme A biosynthesis > pantothenate biosynthesis > ketopantoate hydroxymethyltransferase (2):
FvH4_7g15371, FvH4_7g15370

Coenzyme metabolism > coenzyme A biosynthesis > pantothenate biosynthesis > pantoate:beta-alanine ligase (1):
- FvH4_2g19300
